L-arabinose degradation via L-ribulose in Dyadobacter psychrotolerans

Class: Carbohydrate degradation. Proteins placed by automatic annotation (unreviewed entries).

Sub-pathway: D-xylulose 5-phosphate from L-arabinose (bacterial route)
Step 1 of 3: L-arabinose isomerase (EC 5.3.1.4). Genes: araA (E0F88_01130, A0A4V2Z4Z7)
  beta-L-arabinopyranose = L-ribulose [RHEA:14821]
Step 2 of 3: ribulokinase (EC 2.7.1.16). Genes: araB (E0F88_01135, A0A4R5DUP4)
  L-ribulose + ATP = L-ribulose 5-phosphate + ADP + H(+) [RHEA:22072]
  D-ribulose + ATP = D-ribulose 5-phosphate + ADP + H(+) [RHEA:17601]
